Redox Metabolism in Geodermatophilus saharensis DSM 45423
Subsystem of EMBL GEMs Geodermatophilus saharensis DSM 45423, a genome-scale metabolic model of Geodermatophilus saharensis DSM 45423. It holds 5 reactions and 7 genes.
The model file names no subsystems; reactions are grouped by the subsystem or pathway that their identifiers have in BiGG, VMH, KEGG or MetaCyc, so a group may be only a fragment of its pathway.

- Mycothiol (reduced) + Bimane => 2 H+ + Bimane conjugated mycothiol (mtb) in the cytosol. BMNMSHS, no gene assigned.
- ATP + L-Cysteine + 1D-myo-inositol 2-deoxy-D-glucopyranoside => AMP + 2 H+ + Diphosphate + Cys-1D-myo-inositol 2-deoxy-D-glucopyranoside in the cytosol. Cys-1D-myo-inositol 2-deoxy-D-glucopyranoside synthase, encoded by WP_089403763.1.
- Formyl-CoA + H2O => CoA + Formate + H+ in the cytosol. Formyl coa hydrolase (EC 3.1.2.10), encoded by WP_089403976.1.
- Hydrogen peroxide + Methanol => Formaldehyde + 2 H2O in the cytosol. Peroxidase (multiple substrates) (EC 1.11.1.7), encoded by WP_089403231.1.
- Formaldehyde + H2O + NAD+ => Formate + 2 H+ + NADH in the cytosol. Aldehyde dehydrogenase  formaldehyde  NAD (EC 1.2.1.46), encoded by WP_089402187.1 or WP_089403148.1 or WP_089403886.1 or WP_089405725.1.

Genes: WP_089402187.1, WP_089403148.1, WP_089403886.1, WP_089405725.1, WP_089403763.1, WP_089403976.1, WP_089403231.1